# Protein modification > targeting peptide maturation > mitochondrion > mitochondrial intermediate peptidase (OCT1/MIP)

Organism: Oropetium thomaeum
Source: MapMan bin assignment (PLAZA 5.0)

Genes assigned to this bin (1):
- Ot_Chr2_g16189

Identifier: 18.11.2.4
Parent bin: Protein modification > targeting peptide maturation > mitochondrion
